# Vesicle trafficking > post-Golgi trafficking > target membrane fusion > membrane fusion complexes > Qb-type SNARE components > NPSN-group component

Organism: Calamus simplicifolius
Source: MapMan bin assignment (PLAZA 5.0)

Genes assigned to this bin (8):
CALSI_Maker00020161, CALSI_Maker00031179, CALSI_Maker00040669, CALSI_Maker00000930, CALSI_Maker00013347, CALSI_Maker00009255, CALSI_Maker00039837, CALSI_Maker00010886

Identifier: 22.3.5.1.2.4
Parent bin: Vesicle trafficking > post-Golgi trafficking > target membrane fusion > membrane fusion complexes > Qb-type SNARE components
